Organism: Aphanothece sacrum FPU1. Proteins placed by automatic annotation (unreviewed entries).

Sub-pathway: heme O from protoheme
Step 1 of 1: heme o synthase (EC 2.5.1.141). Genes: ctaB (AsFPU1_1903, A0A401IGU3)
  heme b + (2E,6E)-farnesyl diphosphate + H2O = Fe(II)-heme o + diphosphate [RHEA:28070]

Pathway: heme O biosynthesis (porphyrin-containing compound metabolism) in Aphanothece sacrum FPU1.
